Carbohydrate-active enzymes of one genome, by CAZy family (locus or protein name [GenBank protein]).
Glycoside Hydrolases (GH) in 10 proteins; GlycosylTransferases (GT) in 18 proteins; Carbohydrate Esterases (CE) in 1 proteins; Carbohydrate-Binding Modules (CBM) in 8 proteins

GH3 (1): LP123_08640 (NagZ) [UZA10505.1]
GH23 (4): LP123_08855 [UZA10541.1]; LP123_11565 [UZA11023.1]; LP123_09165 [UZA10599.1]; LP123_05265 [UZA12464.1]
GH23+CBM50+CBM50+CBM50+CBM50+CBM50+CBM50 (1): LP123_10270 [UZA10789.1]
GH103 (2): LP123_00735 [UZA11641.1]; LP123_05655 [UZA12537.1]
GHnc (1): LP123_02145 [UZA11908.1]
GT2 (2): LP123_07180 [UZA12814.1]; LP123_13625 [UZA11393.1]
GT2+GT2 (1): LP123_13640 [UZA11396.1]
GT4 (3): LP123_08315 [UZA10447.1]; LP123_07170 [UZA12812.1]; LP123_07155 [UZA12809.1]
GT19 (1): LP123_03285 [UZA12108.1]
GT25 (2): LP123_07175 [UZA12813.1]; LP123_07165 [UZA12811.1]
GT28 (1): LP123_11025 (MurG) [UZA10923.1]
GT30 (1): LP123_10535 [UZA10835.1]
GT32 (1): LP123_07160 [UZA12810.1]
GT51 (3): LP123_09150 (MrcB) [UZA10596.1]; LP123_03410 [UZA12128.1]; LP123_04930 (MtgA) [UZA12908.1]
GT107+GT107 (1): LP123_13435 [UZA11357.1]
GT119 (2): LP123_08500 (RodA) [UZA10482.1]; LP123_12665 [UZA11217.1]
CE11 (1): LP123_12335 (LpxC) [UZA12964.1]
CBM50 (5): LP123_07230 [UZA12821.1]; LP123_11310 [UZA10977.1]; LP123_00080 [UZA11525.1]; LP123_02065 (VgrG) [UZA11893.1]; LP123_01505 (LysM) [UZA11786.1]
CBM50+CBM50 (1): LP123_02135 [UZA11906.1]
CBM50+CBM50+GH19 (1): LP123_02105 [UZA11901.1]

This is Moraxella bovis SAM102602.